Tricarboxylic acid cycle in Henriciella algicola

Class: Carbohydrate metabolism. Proteins placed by automatic annotation (unreviewed entries).

Sub-pathway: isocitrate from oxaloacetate
Step 1 of 2: citrate synthase (unknown stereospecificity) (EC 2.3.3.16); citrate (Si)-synthase (EC 2.3.3.1). Genes: gltA (D1222_11155, A0A399RGI8)
  oxaloacetate + acetyl-CoA + H2O = citrate + CoA + H(+) [RHEA:16845]
Step 2 of 2: aconitate hydratase (EC 4.2.1.3); 2-methylisocitrate dehydratase (EC 4.2.1.99). Genes: acnA (D1222_04245, A0A399RII8)
  citrate = D-threo-isocitrate [RHEA:10336]
  (2S,3R)-3-hydroxybutane-1,2,3-tricarboxylate = 2-methyl-cis-aconitate + H2O [RHEA:17941]

Sub-pathway: succinate from succinyl-CoA (ligase route)
Step 1 of 1: succinate--CoA ligase (ADP-forming) (EC 6.2.1.5); succinate--CoA ligase (GDP-forming) (EC 6.2.1.4). Genes: sucD (D1222_05935, A0A399RJ93)
  succinate + ATP + CoA = succinyl-CoA + ADP + phosphate [RHEA:17661]
  GTP + succinate + CoA = succinyl-CoA + GDP + phosphate [RHEA:22120]
Step 1 of 1: succinate--CoA ligase (ADP-forming) (EC 6.2.1.5); succinate--CoA ligase (GDP-forming) (EC 6.2.1.4); malate--CoA ligase (EC 6.2.1.9). Genes: sucC (D1222_05940, A0A399RM33)
  succinate + ATP + CoA = succinyl-CoA + ADP + phosphate [RHEA:17661]
  GTP + succinate + CoA = succinyl-CoA + GDP + phosphate [RHEA:22120]
  (S)-malate + ATP + CoA = (S)-malyl-CoA + ADP + phosphate [RHEA:26193]

Sub-pathway: fumarate from succinate (eukaryal route)
Step 1 of 1: succinate dehydrogenase (EC 1.3.5.1). Genes: D1222_06035 (A0A399RJB3)
  a quinone + succinate = fumarate + a quinol [RHEA:40523]

Sub-pathway: (S)-malate from fumarate
Step 1 of 1: fumarate hydratase (EC 4.2.1.2). Genes: fumC (D1222_03150, A0A399RI18)
  (S)-malate = fumarate + H2O [RHEA:12460]

Not placed at a step:
Other members. Genes: sdhD (D1222_06040, A0A399RM48)
